EMBL GEMs Loktanella litorea DSM 29433: Oxidative Phosphorylation
Organism: Loktanella litorea DSM 29433
15 reactions and 23 genes.
The model file names no subsystems; reactions are grouped by the subsystem or pathway that their identifiers have in BiGG, VMH, KEGG or MetaCyc, so a group may be only a fragment of its pathway.

reaction | equation | compartment | EC | gene rule | PMID
Cytochrome oxidase bd (ubiquinol-8: 2 protons) (periplasm) | 2 H+ [cytosol] + 0.5 O2 [cytosol] + Ubiquinol-8 [cytosol] → H2O [cytosol] + Ubiquinone-8 [cytosol] + 2 H+ [periplasm] | several | - | WP_090203307.1 and WP_090203309.1 | -
Glycerol-3-phosphate dehydrogenase (ubiquinone-8) | Glycerol 3-phosphate + Ubiquinone-8 → Dihydroxyacetone phosphate + Ubiquinol-8 | cytosol | - | WP_090205625.1 | -
Glucose dehydrogenase (ubiquinone-8 as acceptor) (periplasm) | Ubiquinone-8 [cytosol] + D-Glucose [periplasm] + H2O [periplasm] → Ubiquinol-8 [cytosol] + D-Gluconate [periplasm] + H+ [periplasm] | several | - | WP_090208284.1 | -
L-Lactate dehydrogenase (ubiquinone) | L-Lactate + Ubiquinone-8 → Pyruvate + Ubiquinol-8 | cytosol | 1.1.2.3 | WP_090203525.1 or WP_090207189.1 | -
L-Lactate dehydrogenase (menaquinone) | L-Lactate + Menaquinone 8 → Menaquinol 8 + Pyruvate | cytosol | 1.1.2.3 | WP_090203525.1 or WP_090207189.1 | -
NADPH Quinone Reductase (Ubiquinone-8) | H+ + NADPH + Ubiquinone-8 → NADP+ + Ubiquinol-8 | cytosol | - | WP_090203666.1 or WP_090210286.1 | -
NAD transhydrogenase | NAD+ + NADPH → NADH + NADP+ | cytosol | 1.6.1.3 | WP_090204321.1 and WP_090204323.1 | -
Nitrite Reductase (NADH) | 5 H+ + 3 NADH + Nitrite → 2 H2O + 3 NAD+ + Ammonium | cytosol | 1.7.1.4 | WP_090204242.1 and WP_090204245.1 | -
QRr | H+ + NADPH + Ubiquinone → NADP+ + Ubiquinol | cytosol | - | WP_090209238.1 | -
NAD(P) transhydrogenase | NADH [cytosol] + NADP+ [cytosol] + 2 H+ [extracellular space] → 2 H+ [cytosol] + NAD+ [cytosol] + NADPH [cytosol] | several | 1.6.1.1 | WP_090204321.1 and WP_090204323.1 | -
NAD(P) transhydrogenase (periplasm) | NADH [cytosol] + NADP+ [cytosol] + 2 H+ [periplasm] → 2 H+ [cytosol] + NAD+ [cytosol] + NADPH [cytosol] | several | 1.6.1.1 | WP_090204321.1 and WP_090204323.1 | -
Thioredoxin reductase (NADPH) | H+ + NADPH + Oxidized thioredoxin → NADP+ + Reduced thioredoxin | cytosol | 1.8.1.9 | WP_090203428.1 or WP_090204542.1 or WP_090207001.1 or WP_090209514.1 or WP_090210150.1 or (WP_090208643.1 and WP_090210150.1) or (WP_090209514.1 and WP_090210150.1) | -
Thiosulfate Dehydrogenase Demethylmenaquinol 8  periplasm | 2-Demethylmenaquinol 8 [cytosol] + 2 H+ [periplasm] + Thiosulfate [periplasm] → 2-Demethylmenaquinone 8 [cytosol] + 2 H+ [cytosol] + Hydrogen sulfide [periplasm] + Sulfite [periplasm] | several | - | - | -
CYO1a | 2 H+ [cytosol] + 2 Ferricytochrome c [cytosol] + Ubiquinol [cytosol] → 2 H+ [extracellular space] + 2 Ferrocytochrome c C42H53FeN8O6S2 [cytosol] + Ubiquinone [cytosol] | several | - | - | -
CYO1b | 0.5 O2 + 2 Ferrocytochrome c C42H53FeN8O6S2 → H2O + 2 Ferricytochrome c | cytosol | - | WP_090206228.1 and WP_090210266.1 and WP_090210273.1 and WP_090210275.1 | -